Steroid biosynthesis in Brettanomyces bruxellensis
Subsystem of ecModel_batch (Yeast-Species-GEMs, ec_Dekkera_bruxellensis_GEM), a genome-scale metabolic model of Brettanomyces bruxellensis. It holds 125 reactions and 23 genes.

1. C-s24 sterol reductase (r_0244), EC 1.3.1.71
   ergosta-5,7,22,24(28)-tetraen-3beta-ol + H+ + NADPH -> ergosterol + NADP(+)  (endoplasmic reticulum)
   Genes: ERG4

2. squalene epoxidase (NAD) (r_1010), EC 1.14.14.17
   H+ + NADH + oxygen + squalene -> (S)-2,3-epoxysqualene + H2O + NAD  (endoplasmic reticulum)
   Genes: ERG1

3. squalene epoxidase (NADP) (r_1011), EC 1.14.14.17
   H+ + NADPH + oxygen + squalene -> (S)-2,3-epoxysqualene + H2O + NADP(+)  (endoplasmic reticulum)
   Genes: ERG1

4. squalene synthase (r_1012), EC 2.5.1.21
   2 farnesyl diphosphate + H+ + NADPH -> 2 diphosphate + NADP(+) + squalene  (cytoplasm)
   Genes: ERG9

5. C-3 sterol dehydrogenase (r_0234), EC 1.1.1.170
   NADP(+) + zymosterol intermediate 1c -> CO2 + H+ + NADPH + zymosterol intermediate 2  (cytoplasm)
   Genes: ERG26

6. C-3 sterol keto reductase (zymosterol) (r_0237), EC 1.1.1.270
   H+ + NADPH + zymosterol intermediate 2 -> NADP(+) + zymosterol  (cytoplasm)
   Genes: ERG27

7. S-adenosyl-methionine delta-24-sterol-c-methyltransferase (No1) (r_0986No1)
   S-adenosyl-L-methionine + zymosterol + 0.021368 prot_A0A3F2Y267 -> fecosterol + H+ + S-adenosyl-L-homocysteine  (cytoplasm)
   Genes: ERG6

8. C-8 sterol isomerase (r_0243), EC 5.-.-.-
   fecosterol -> episterol  (cytoplasm)
   Genes: ERG2

9. C-5 sterol desaturase (r_0242), EC 1.14.19.20
   episterol + H+ + NADPH + oxygen -> ergosta-5,7,24(28)-trien-3beta-ol + 2 H2O + NADP(+)  (cytoplasm)
   Genes: ERG3

10. C-22 sterol desaturase (NADP) (r_0233), EC 1.14.19.41
   ergosta-5,7,24(28)-trien-3beta-ol + H+ + NADPH + oxygen -> ergosta-5,7,22,24(28)-tetraen-3beta-ol + 2 H2O + NADP(+)  (cytoplasm)
   Genes: ERG5

11. diacylglycerol acyltransferase (1-16:0, 2-16:1, 3-16:0), ER membrane (r_2368), EC 2.3.1.20, 2.3.1.22, 2.3.1.26
   palmitoyl-CoA + diglyceride (1-16:0, 2-16:1) -> CoA + triglyceride (1-16:0, 2-16:1, 3-16:0)  (endoplasmic reticulum membrane)
   Genes: ARE1 or ARE2 or DGA1

12. diacylglycerol acyltransferase (1-16:0, 2-18:1, 3-16:0), ER membrane (r_2369), EC 2.3.1.20, 2.3.1.22, 2.3.1.26
   palmitoyl-CoA + diglyceride (1-16:0, 2-18:1) -> CoA + triglyceride (1-16:0, 2-18:1, 3-16:0)  (endoplasmic reticulum membrane)
   Genes: ARE1 or ARE2 or DGA1

13. diacylglycerol acyltransferase (1-16:1, 2-16:1, 3-16:0), ER membrane (r_2370), EC 2.3.1.20, 2.3.1.22, 2.3.1.26
   palmitoyl-CoA + diglyceride (1-16:1, 2-16:1) -> CoA + triglyceride (1-16:1, 2-16:1, 3-16:0)  (endoplasmic reticulum membrane)
   Genes: ARE1 or ARE2 or DGA1

14. diacylglycerol acyltransferase (1-16:1, 2-18:1, 3-16:0), ER membrane (r_2371), EC 2.3.1.20, 2.3.1.22, 2.3.1.26
   palmitoyl-CoA + diglyceride (1-16:1, 2-18:1) -> CoA + triglyceride (1-16:1, 2-18:1, 3-16:0)  (endoplasmic reticulum membrane)
   Genes: ARE1 or ARE2 or DGA1

15. diacylglycerol acyltransferase (1-18:0, 2-16:1, 3-16:0), ER membrane (r_2372), EC 2.3.1.20, 2.3.1.22, 2.3.1.26
   palmitoyl-CoA + diglyceride (1-18:0, 2-16:1) -> CoA + triglyceride (1-18:0, 2-16:1, 3-16:0)  (endoplasmic reticulum membrane)
   Genes: ARE1 or ARE2 or DGA1

16. diacylglycerol acyltransferase (1-18:0, 2-18:1, 3-16:0), ER membrane (r_2373), EC 2.3.1.20, 2.3.1.22, 2.3.1.26
   palmitoyl-CoA + diglyceride (1-18:0, 2-18:1) -> CoA + triglyceride (1-18:0, 2-18:1, 3-16:0)  (endoplasmic reticulum membrane)
   Genes: ARE1 or ARE2 or DGA1

17. diacylglycerol acyltransferase (1-18:1, 2-16:1, 3-16:0), ER membrane (r_2374), EC 2.3.1.20, 2.3.1.22, 2.3.1.26
   palmitoyl-CoA + diglyceride (1-18:1, 2-16:1) -> CoA + triglyceride (1-18:1, 2-16:1, 3-16:0)  (endoplasmic reticulum membrane)
   Genes: ARE1 or ARE2 or DGA1

18. diacylglycerol acyltransferase (1-18:1, 2-18:1, 3-16:0), ER membrane (r_2375), EC 2.3.1.20, 2.3.1.22, 2.3.1.26
   palmitoyl-CoA + diglyceride (1-18:1, 2-18:1) -> CoA + triglyceride (1-18:1, 2-18:1, 3-16:0)  (endoplasmic reticulum membrane)
   Genes: ARE1 or ARE2 or DGA1

19. diacylglycerol acyltransferase (1-16:0, 2-16:1, 3-18:0), ER membrane (r_2384), EC 2.3.1.20, 2.3.1.22, 2.3.1.26
   stearoyl-CoA + diglyceride (1-16:0, 2-16:1) -> CoA + triglyceride (1-16:0, 2-16:1, 3-18:0)  (endoplasmic reticulum membrane)
   Genes: ARE1 or ARE2 or DGA1

20. diacylglycerol acyltransferase (1-16:0, 2-18:1, 3-18:0), ER membrane (r_2385), EC 2.3.1.20, 2.3.1.22, 2.3.1.26
   stearoyl-CoA + diglyceride (1-16:0, 2-18:1) -> CoA + triglyceride (1-16:0, 2-18:1, 3-18:0)  (endoplasmic reticulum membrane)
   Genes: ARE1 or ARE2 or DGA1

21. diacylglycerol acyltransferase (1-16:1, 2-16:1, 3-18:0), ER membrane (r_2386), EC 2.3.1.20, 2.3.1.22, 2.3.1.26
   stearoyl-CoA + diglyceride (1-16:1, 2-16:1) -> CoA + triglyceride (1-16:1, 2-16:1, 3-18:0)  (endoplasmic reticulum membrane)
   Genes: ARE1 or ARE2 or DGA1

22. diacylglycerol acyltransferase (1-16:1, 2-18:1, 3-18:0), ER membrane (r_2387), EC 2.3.1.20, 2.3.1.22, 2.3.1.26
   stearoyl-CoA + diglyceride (1-16:1, 2-18:1) -> CoA + triglyceride (1-16:1, 2-18:1, 3-18:0)  (endoplasmic reticulum membrane)
   Genes: ARE1 or ARE2 or DGA1

23. diacylglycerol acyltransferase (1-18:0, 2-16:1, 3-18:0), ER membrane (r_2388), EC 2.3.1.20, 2.3.1.22, 2.3.1.26
   stearoyl-CoA + diglyceride (1-18:0, 2-16:1) -> CoA + triglyceride (1-18:0, 2-16:1, 3-18:0)  (endoplasmic reticulum membrane)
   Genes: ARE1 or ARE2 or DGA1

24. diacylglycerol acyltransferase (1-18:0, 2-18:1, 3-18:0), ER membrane (r_2389), EC 2.3.1.20, 2.3.1.22, 2.3.1.26
   stearoyl-CoA + diglyceride (1-18:0, 2-18:1) -> CoA + triglyceride (1-18:0, 2-18:1, 3-18:0)  (endoplasmic reticulum membrane)
   Genes: ARE1 or ARE2 or DGA1

25. diacylglycerol acyltransferase (1-18:1, 2-16:1, 3-18:0), ER membrane (r_2390), EC 2.3.1.20, 2.3.1.22, 2.3.1.26
   stearoyl-CoA + diglyceride (1-18:1, 2-16:1) -> CoA + triglyceride (1-18:1, 2-16:1, 3-18:0)  (endoplasmic reticulum membrane)
   Genes: ARE1 or ARE2 or DGA1

26. diacylglycerol acyltransferase (1-18:1, 2-18:1, 3-18:0), ER membrane (r_2391), EC 2.3.1.20, 2.3.1.22, 2.3.1.26
   stearoyl-CoA + diglyceride (1-18:1, 2-18:1) -> CoA + triglyceride (1-18:1, 2-18:1, 3-18:0)  (endoplasmic reticulum membrane)
   Genes: ARE1 or ARE2 or DGA1

27. ergosteryl ester hydrolase (16:1), lipid particle (r_3252), EC 3.1.1.13
   ergosteryl palmitoleate + H2O -> ergosterol + H+ + palmitoleate  (lipid particle)
   Genes: TGL1 or YEH1

28. ergosteryl ester hydrolase (18:1), lipid particle (r_3253), EC 3.1.1.13
   H2O + ergosteryl oleate -> ergosterol + H+ + oleate  (lipid particle)
   Genes: TGL1 or YEH1

29. TAG lipase (1-16:0, 2-16:1, 3-16:0), lipid particle (r_3264), EC 3.1.1.-, 3.1.1.3
   triglyceride (1-16:0, 2-16:1, 3-16:0) + H2O -> H+ + palmitate + diglyceride (1-16:0, 2-16:1)  (lipid particle)
   Genes: LDH1 or TGL4 or TGL3

30. TAG lipase (1-16:0, 2-16:1, 3-16:1), lipid particle (r_3265), EC 3.1.1.-, 3.1.1.3
   triglyceride (1-16:0, 2-16:1, 3-16:1) + H2O -> H+ + palmitoleate + diglyceride (1-16:0, 2-16:1)  (lipid particle)
   Genes: LDH1 or TGL4 or TGL3

31. TAG lipase (1-16:0, 2-16:1, 3-18:0), lipid particle (r_3266), EC 3.1.1.-, 3.1.1.3
   triglyceride (1-16:0, 2-16:1, 3-18:0) + H2O -> H+ + stearate + diglyceride (1-16:0, 2-16:1)  (lipid particle)
   Genes: LDH1 or TGL4 or TGL3

32. TAG lipase (1-16:0, 2-16:1, 3-18:1), lipid particle (r_3267), EC 3.1.1.-, 3.1.1.3
   triglyceride (1-16:0, 2-16:1, 3-18:1) + H2O -> H+ + oleate + diglyceride (1-16:0, 2-16:1)  (lipid particle)
   Genes: LDH1 or TGL4 or TGL3

33. TAG lipase (1-16:1, 2-16:1, 3-16:0), lipid particle (r_3268), EC 3.1.1.-, 3.1.1.3
   triglyceride (1-16:1, 2-16:1, 3-16:0) + H2O -> H+ + palmitate + diglyceride (1-16:1, 2-16:1)  (lipid particle)
   Genes: LDH1 or TGL4 or TGL3

34. TAG lipase (1-16:1, 2-16:1, 3-16:1), lipid particle (r_3269), EC 3.1.1.-, 3.1.1.3
   triglyceride (1-16:1, 2-16:1, 3-16:1) + H2O -> H+ + palmitoleate + diglyceride (1-16:1, 2-16:1)  (lipid particle)
   Genes: LDH1 or TGL4 or TGL3

35. TAG lipase (1-16:1, 2-16:1, 3-18:0), lipid particle (r_3270), EC 3.1.1.-, 3.1.1.3
   triglyceride (1-16:1, 2-16:1, 3-18:0) + H2O -> H+ + stearate + diglyceride (1-16:1, 2-16:1)  (lipid particle)
   Genes: LDH1 or TGL4 or TGL3

36. TAG lipase (1-16:1, 2-16:1, 3-18:1), lipid particle (r_3271), EC 3.1.1.-, 3.1.1.3
   triglyceride (1-16:1, 2-16:1, 3-18:1) + H2O -> H+ + oleate + diglyceride (1-16:1, 2-16:1)  (lipid particle)
   Genes: LDH1 or TGL4 or TGL3

37. TAG lipase (1-18:0, 2-16:1, 3-16:0), lipid particle (r_3272), EC 3.1.1.-, 3.1.1.3
   triglyceride (1-18:0, 2-16:1, 3-16:0) + H2O -> H+ + palmitate + diglyceride (1-18:0, 2-16:1)  (lipid particle)
   Genes: LDH1 or TGL4 or TGL3

38. TAG lipase (1-18:0, 2-16:1, 3-16:1), lipid particle (r_3273), EC 3.1.1.-, 3.1.1.3
   triglyceride (1-18:0, 2-16:1, 3-16:1) + H2O -> H+ + palmitoleate + diglyceride (1-18:0, 2-16:1)  (lipid particle)
   Genes: LDH1 or TGL4 or TGL3

39. TAG lipase (1-18:0, 2-16:1, 3-18:0), lipid particle (r_3274), EC 3.1.1.-, 3.1.1.3
   triglyceride (1-18:0, 2-16:1, 3-18:0) + H2O -> H+ + stearate + diglyceride (1-18:0, 2-16:1)  (lipid particle)
   Genes: LDH1 or TGL4 or TGL3

40. TAG lipase (1-18:0, 2-16:1, 3-18:1), lipid particle (r_3275), EC 3.1.1.-, 3.1.1.3
   triglyceride (1-18:0, 2-16:1, 3-18:1) + H2O -> H+ + oleate + diglyceride (1-18:0, 2-16:1)  (lipid particle)
   Genes: LDH1 or TGL4 or TGL3

41. TAG lipase (1-18:1, 2-16:1, 3-16:0), lipid particle (r_3276), EC 3.1.1.-, 3.1.1.3
   triglyceride (1-18:1, 2-16:1, 3-16:0) + H2O -> H+ + palmitate + diglyceride (1-18:1, 2-16:1)  (lipid particle)
   Genes: LDH1 or TGL4 or TGL3

42. TAG lipase (1-18:1, 2-16:1, 3-16:1), lipid particle (r_3277), EC 3.1.1.-, 3.1.1.3
   triglyceride (1-18:1, 2-16:1, 3-16:1) + H2O -> H+ + palmitoleate + diglyceride (1-18:1, 2-16:1)  (lipid particle)
   Genes: LDH1 or TGL4 or TGL3

43. TAG lipase (1-18:1, 2-16:1, 3-18:0), lipid particle (r_3278), EC 3.1.1.-, 3.1.1.3
   triglyceride (1-18:1, 2-16:1, 3-18:0) + H2O -> H+ + stearate + diglyceride (1-18:1, 2-16:1)  (lipid particle)
   Genes: LDH1 or TGL4 or TGL3

44. TAG lipase (1-18:1, 2-16:1, 3-18:1), lipid particle (r_3279), EC 3.1.1.-, 3.1.1.3
   triglyceride (1-18:1, 2-16:1, 3-18:1) + H2O -> H+ + oleate + diglyceride (1-18:1, 2-16:1)  (lipid particle)
   Genes: LDH1 or TGL4 or TGL3

45. TAG lipase (1-16:0, 2-18:1, 3-16:0), lipid particle (r_3280), EC 3.1.1.-, 3.1.1.3
   triglyceride (1-16:0, 2-18:1, 3-16:0) + H2O -> H+ + palmitate + diglyceride (1-16:0, 2-18:1)  (lipid particle)
   Genes: LDH1 or TGL4 or TGL3

46. TAG lipase (1-16:0, 2-18:1, 3-16:1), lipid particle (r_3281), EC 3.1.1.-, 3.1.1.3
   triglyceride (1-16:0, 2-18:1, 3-16:1) + H2O -> H+ + palmitoleate + diglyceride (1-16:0, 2-18:1)  (lipid particle)
   Genes: LDH1 or TGL4 or TGL3

47. TAG lipase (1-16:0, 2-18:1, 3-18:0), lipid particle (r_3282), EC 3.1.1.-, 3.1.1.3
   triglyceride (1-16:0, 2-18:1, 3-18:0) + H2O -> H+ + stearate + diglyceride (1-16:0, 2-18:1)  (lipid particle)
   Genes: LDH1 or TGL4 or TGL3

48. TAG lipase (1-16:0, 2-18:1, 3-18:1), lipid particle (r_3283), EC 3.1.1.-, 3.1.1.3
   triglyceride (1-16:0, 2-18:1, 3-18:1) + H2O -> H+ + oleate + diglyceride (1-16:0, 2-18:1)  (lipid particle)
   Genes: LDH1 or TGL4 or TGL3

49. TAG lipase (1-16:1, 2-18:1, 3-16:0), lipid particle (r_3284), EC 3.1.1.-, 3.1.1.3
   triglyceride (1-16:1, 2-18:1, 3-16:0) + H2O -> H+ + palmitate + diglyceride (1-16:1, 2-18:1)  (lipid particle)
   Genes: LDH1 or TGL4 or TGL3

50. TAG lipase (1-16:1, 2-18:1, 3-16:1), lipid particle (r_3285), EC 3.1.1.-, 3.1.1.3
   triglyceride (1-16:1, 2-18:1, 3-16:1) + H2O -> H+ + palmitoleate + diglyceride (1-16:1, 2-18:1)  (lipid particle)
   Genes: LDH1 or TGL4 or TGL3

51. TAG lipase (1-16:1, 2-18:1, 3-18:0), lipid particle (r_3286), EC 3.1.1.-, 3.1.1.3
   triglyceride (1-16:1, 2-18:1, 3-18:0) + H2O -> H+ + stearate + diglyceride (1-16:1, 2-18:1)  (lipid particle)
   Genes: LDH1 or TGL4 or TGL3

52. TAG lipase (1-16:1, 2-18:1, 3-18:1), lipid particle (r_3287), EC 3.1.1.-, 3.1.1.3
   triglyceride (1-16:1, 2-18:1, 3-18:1) + H2O -> H+ + oleate + diglyceride (1-16:1, 2-18:1)  (lipid particle)
   Genes: LDH1 or TGL4 or TGL3

53. TAG lipase (1-18:0, 2-18:1, 3-16:0), lipid particle (r_3288), EC 3.1.1.-, 3.1.1.3
   triglyceride (1-18:0, 2-18:1, 3-16:0) + H2O -> H+ + palmitate + diglyceride (1-18:0, 2-18:1)  (lipid particle)
   Genes: LDH1 or TGL4 or TGL3

54. TAG lipase (1-18:0, 2-18:1, 3-16:1), lipid particle (r_3289), EC 3.1.1.-, 3.1.1.3
   triglyceride (1-18:0, 2-18:1, 3-16:1) + H2O -> H+ + palmitoleate + diglyceride (1-18:0, 2-18:1)  (lipid particle)
   Genes: LDH1 or TGL4 or TGL3

55. TAG lipase (1-18:0, 2-18:1, 3-18:0), lipid particle (r_3290), EC 3.1.1.-, 3.1.1.3
   triglyceride (1-18:0, 2-18:1, 3-18:0) + H2O -> H+ + stearate + diglyceride (1-18:0, 2-18:1)  (lipid particle)
   Genes: LDH1 or TGL4 or TGL3

56. TAG lipase (1-18:0, 2-18:1, 3-18:1), lipid particle (r_3291), EC 3.1.1.-, 3.1.1.3
   triglyceride (1-18:0, 2-18:1, 3-18:1) + H2O -> H+ + oleate + diglyceride (1-18:0, 2-18:1)  (lipid particle)
   Genes: LDH1 or TGL4 or TGL3

57. TAG lipase (1-18:1, 2-18:1, 3-16:0), lipid particle (r_3292), EC 3.1.1.-, 3.1.1.3
   triglyceride (1-18:1, 2-18:1, 3-16:0) + H2O -> H+ + palmitate + diglyceride (1-18:1, 2-18:1)  (lipid particle)
   Genes: LDH1 or TGL4 or TGL3

58. TAG lipase (1-18:1, 2-18:1, 3-16:1), lipid particle (r_3293), EC 3.1.1.-, 3.1.1.3
   triglyceride (1-18:1, 2-18:1, 3-16:1) + H2O -> H+ + palmitoleate + diglyceride (1-18:1, 2-18:1)  (lipid particle)
   Genes: LDH1 or TGL4 or TGL3

59. TAG lipase (1-18:1, 2-18:1, 3-18:0), lipid particle (r_3294), EC 3.1.1.-, 3.1.1.3
   triglyceride (1-18:1, 2-18:1, 3-18:0) + H2O -> H+ + stearate + diglyceride (1-18:1, 2-18:1)  (lipid particle)
   Genes: LDH1 or TGL4 or TGL3

60. TAG lipase (1-18:1, 2-18:1, 3-18:1), lipid particle (r_3295), EC 3.1.1.-, 3.1.1.3
   triglyceride (1-18:1, 2-18:1, 3-18:1) + H2O -> H+ + oleate + diglyceride (1-18:1, 2-18:1)  (lipid particle)
   Genes: LDH1 or TGL4 or TGL3

61. PC phospholipase A2 (1-16:0, 2-16:1), lipid particle (r_3316), EC 3.1.1.3
   H2O + phosphatidylcholine (1-16:0, 2-16:1) -> H+ + palmitoleate + 1-acylglycerophosphocholine (16:0)  (lipid particle)
   Genes: TGL4

62. PC phospholipase A2 (1-16:1, 2-16:1), lipid particle (r_3317), EC 3.1.1.3
   H2O + phosphatidylcholine (1-16:1, 2-16:1) -> H+ + palmitoleate + 1-acylglycerophosphocholine (16:1)  (lipid particle)
   Genes: TGL4

63. PC phospholipase A2 (1-18:0, 2-16:1), lipid particle (r_3318), EC 3.1.1.3
   H2O + phosphatidylcholine (1-18:0, 2-16:1) -> H+ + palmitoleate + 1-acylglycerophosphocholine (18:0)  (lipid particle)
   Genes: TGL4

64. PC phospholipase A2 (1-18:1, 2-16:1), lipid particle (r_3319), EC 3.1.1.3
   H2O + phosphatidylcholine (1-18:1, 2-16:1) -> H+ + palmitoleate + 1-acylglycerophosphocholine (18:1)  (lipid particle)
   Genes: TGL4

65. PC phospholipase A2 (1-16:0, 2-18:1), lipid particle (r_3320), EC 3.1.1.3
   H2O + phosphatidylcholine (1-16:0, 2-18:1) -> H+ + oleate + 1-acylglycerophosphocholine (16:0)  (lipid particle)
   Genes: TGL4

66. PC phospholipase A2 (1-16:1, 2-18:1), lipid particle (r_3321), EC 3.1.1.3
   H2O + phosphatidylcholine (1-16:1, 2-18:1) -> H+ + oleate + 1-acylglycerophosphocholine (16:1)  (lipid particle)
   Genes: TGL4

67. PC phospholipase A2 (1-18:0, 2-18:1), lipid particle (r_3322), EC 3.1.1.3
   H2O + phosphatidylcholine (1-18:0, 2-18:1) -> H+ + oleate + 1-acylglycerophosphocholine (18:0)  (lipid particle)
   Genes: TGL4

68. PC phospholipase A2 (1-18:1, 2-18:1), lipid particle (r_3323), EC 3.1.1.3
   H2O + phosphatidylcholine (1-18:1, 2-18:1) -> H+ + oleate + 1-acylglycerophosphocholine (18:1)  (lipid particle)
   Genes: TGL4

69. PE phospholipase A2 (1-16:0, 2-16:1), lipid particle (r_3324), EC 3.1.1.3
   H2O + phosphatidylethanolamine (1-16:0, 2-16:1) -> H+ + palmitoleate + 1-acylglycerophosphoethanolamine (16:0)  (lipid particle)
   Genes: TGL4

70. PE phospholipase A2 (1-16:1, 2-16:1), lipid particle (r_3325), EC 3.1.1.3
   H2O + phosphatidylethanolamine (1-16:1, 2-16:1) -> H+ + palmitoleate + 1-acylglycerophosphoethanolamine (16:1)  (lipid particle)
   Genes: TGL4

71. PE phospholipase A2 (1-18:0, 2-16:1), lipid particle (r_3326), EC 3.1.1.3
   H2O + phosphatidylethanolamine (1-18:0, 2-16:1) -> H+ + palmitoleate + 1-acylglycerophosphoethanolamine (18:0)  (lipid particle)
   Genes: TGL4

72. PE phospholipase A2 (1-18:1, 2-16:1), lipid particle (r_3327), EC 3.1.1.3
   H2O + phosphatidylethanolamine (1-18:1, 2-16:1) -> H+ + palmitoleate + 1-acylglycerophosphoethanolamine (18:1)  (lipid particle)
   Genes: TGL4

73. PE phospholipase A2 (1-16:0, 2-18:1), lipid particle (r_3328), EC 3.1.1.3
   H2O + phosphatidylethanolamine (1-16:0, 2-18:1) -> H+ + oleate + 1-acylglycerophosphoethanolamine (16:0)  (lipid particle)
   Genes: TGL4

74. PE phospholipase A2 (1-16:1, 2-18:1), lipid particle (r_3329), EC 3.1.1.3
   H2O + phosphatidylethanolamine (1-16:1, 2-18:1) -> H+ + oleate + 1-acylglycerophosphoethanolamine (16:1)  (lipid particle)
   Genes: TGL4

75. PE phospholipase A2 (1-18:0, 2-18:1), lipid particle (r_3330), EC 3.1.1.3
   H2O + phosphatidylethanolamine (1-18:0, 2-18:1) -> H+ + oleate + 1-acylglycerophosphoethanolamine (18:0)  (lipid particle)
   Genes: TGL4

76. PE phospholipase A2 (1-18:1, 2-18:1), lipid particle (r_3331), EC 3.1.1.3
   H2O + phosphatidylethanolamine (1-18:1, 2-18:1) -> H+ + oleate + 1-acylglycerophosphoethanolamine (18:1)  (lipid particle)
   Genes: TGL4

77. lanosterol synthase (No1) (r_0698No1)
   (S)-2,3-epoxysqualene + 7.5896e-10 prot_A0A3F2Y6E2 -> lanosterol  (cytoplasm)
   Genes: ERG7

78. cytochrome P450 lanosterol 14-alpha-demethylase (NADP) (No1) (r_0317No1)
   2 H+ + lanosterol + 3 NADPH + 3 oxygen + 8.1699e-05 prot_A0A3F2Y1L7 + 8.1699e-05 prot_A0A3F2Y7Q2 -> 4,4-dimethyl-5alpha-cholesta-8,14,24-trien-3beta-ol + formate + 4 H2O + 3 NADP(+)  (cytoplasm)
   Genes: ERG11 and NCP1

79. C-14 sterol reductase (r_0231), EC 1.3.1.70
   4,4-dimethyl-5alpha-cholesta-8,14,24-trien-3beta-ol + H+ + NADPH -> 14-demethyllanosterol + NADP(+)  (cytoplasm)
   Genes: ERG24

80. C-4 sterol methyl oxidase (4,4-dimethylzymosterol) (r_0241), EC 1.14.13.72
   14-demethyllanosterol + 3 H+ + 3 NADPH + 3 oxygen -> 4beta-methylzymosterol-4alpha-carboxylic acid + 4 H2O + 3 NADP(+)  (cytoplasm)
   Genes: ERG25

81. C-3 sterol dehydrogenase (4-methylzymosterol) (r_0235), EC 1.1.1.170
   4beta-methylzymosterol-4alpha-carboxylic acid + NAD -> 3-dehydro-4-methylzymosterol + CO2 + H+ + NADH  (cytoplasm)
   Genes: ERG26

82. C-3 sterol keto reductase (4-methylzymosterol) (r_0236), EC 1.1.1.270
   3-dehydro-4-methylzymosterol + H+ + NADPH -> 4alpha-methylzymosterol + NADP(+)  (cytoplasm)
   Genes: ERG27

83. C-4 methyl sterol oxidase (r_0238), EC 1.14.13.72
   4alpha-methylzymosterol + H+ + NADPH + oxygen -> H2O + NADP(+) + zymosterol intermediate 1a  (cytoplasm)
   Genes: ERG25

84. C-4 methyl sterol oxidase (r_0239), EC 1.14.13.72
   H+ + NADPH + oxygen + zymosterol intermediate 1a -> 2 H2O + NADP(+) + zymosterol intermediate 1b  (cytoplasm)
   Genes: ERG25

85. C-4 methyl sterol oxidase (r_0240), EC 1.14.13.72
   H+ + NADPH + oxygen + zymosterol intermediate 1b -> H2O + NADP(+) + zymosterol intermediate 1c  (cytoplasm)
   Genes: ERG25

86. 1-acyl-sn-glycerol-3-phosphate acyltransferase (1-16:0, 2-18:1), lipid particle (No1) (r_2340No1)
   oleoyl-CoA [lipid particle] + 1-acyl-sn-glycerol 3-phosphate (16:0) [lipid particle] + 0.0037037 prot_A0A3F2Y2U2 [cytoplasm] -> CoA [lipid particle] + phosphatidate (1-16:0, 2-18:1) [lipid particle]
   Genes: SLC1

87. 1-acyl-sn-glycerol-3-phosphate acyltransferase (1-16:1, 2-18:1), lipid particle (No1) (r_2341No1)
   oleoyl-CoA [lipid particle] + 1-acyl-sn-glycerol 3-phosphate (16:1) [lipid particle] + 0.0037037 prot_A0A3F2Y2U2 [cytoplasm] -> CoA [lipid particle] + phosphatidate (1-16:1, 2-18:1) [lipid particle]
   Genes: SLC1

88. 1-acyl-sn-glycerol-3-phosphate acyltransferase (1-18:0, 2-18:1), lipid particle (No1) (r_2342No1)
   oleoyl-CoA [lipid particle] + 1-acyl-sn-glycerol 3-phosphate (18:0) [lipid particle] + 0.0037037 prot_A0A3F2Y2U2 [cytoplasm] -> CoA [lipid particle] + phosphatidate (1-18:0, 2-18:1) [lipid particle]
   Genes: SLC1

89. 1-acyl-sn-glycerol-3-phosphate acyltransferase (1-18:1, 2-18:1), lipid particle (No1) (r_2343No1)
   oleoyl-CoA [lipid particle] + 1-acyl-sn-glycerol 3-phosphate (18:1) [lipid particle] + 0.0037037 prot_A0A3F2Y2U2 [cytoplasm] -> CoA [lipid particle] + phosphatidate (1-18:1, 2-18:1) [lipid particle]
   Genes: SLC1

90. acyl-CoA:sterol acyltransferase (oleoyl-CoA:episterol), ER membrane (r_0126), EC 2.3.1.26
   oleoyl-CoA + episterol -> CoA + episteryl oleate  (endoplasmic reticulum membrane)
   Genes: ARE1

91. acyl-CoA:sterol acyltransferase (oleoyl-CoA:episterol), ER membrane (reversible) (r_0126_REV), EC 2.3.1.26
   CoA + episteryl oleate -> oleoyl-CoA + episterol  (endoplasmic reticulum membrane)
   Genes: ARE1

92. acyl-CoA:sterol acyltransferase (oleoyl-CoA:ergosterol), ER membrane (r_0127), EC 2.3.1.26
   oleoyl-CoA + ergosterol -> CoA + ergosteryl oleate  (endoplasmic reticulum membrane)
   Genes: ARE1 or ARE2

93. acyl-CoA:sterol acyltransferase (oleoyl-CoA:ergosterol), ER membrane (reversible) (r_0127_REV), EC 2.3.1.26
   CoA + ergosteryl oleate -> oleoyl-CoA + ergosterol  (endoplasmic reticulum membrane)
   Genes: ARE1 or ARE2

94. acyl-CoA:sterol acyltransferase (oleoyl-CoA:fecosterol), ER membrane (r_0128), EC 2.3.1.26
   oleoyl-CoA + fecosterol -> CoA + fecosteryl oleate  (endoplasmic reticulum membrane)
   Genes: ARE1

95. acyl-CoA:sterol acyltransferase (oleoyl-CoA:fecosterol), ER membrane (reversible) (r_0128_REV), EC 2.3.1.26
   CoA + fecosteryl oleate -> oleoyl-CoA + fecosterol  (endoplasmic reticulum membrane)
   Genes: ARE1

96. acyl-CoA:sterol acyltransferase (oleoyl-CoA:lanosterol), ER membrane (r_0129), EC 2.3.1.26
   oleoyl-CoA + lanosterol -> CoA + lanosteryl oleate  (endoplasmic reticulum membrane)
   Genes: ARE1

97. acyl-CoA:sterol acyltransferase (oleoyl-CoA:lanosterol), ER membrane (reversible) (r_0129_REV), EC 2.3.1.26
   CoA + lanosteryl oleate -> oleoyl-CoA + lanosterol  (endoplasmic reticulum membrane)
   Genes: ARE1

98. acyl-CoA:sterol acyltransferase (oleoyl-CoA:zymosterol), ER membrane (r_0130), EC 2.3.1.26
   oleoyl-CoA + zymosterol -> CoA + zymosteryl oleate  (endoplasmic reticulum membrane)
   Genes: ARE1

99. acyl-CoA:sterol acyltransferase (oleoyl-CoA:zymosterol), ER membrane (reversible) (r_0130_REV), EC 2.3.1.26
   CoA + zymosteryl oleate -> oleoyl-CoA + zymosterol  (endoplasmic reticulum membrane)
   Genes: ARE1

100. diacylglycerol acyltransferase (1-16:0, 2-16:1, 3-18:1), ER membrane (r_2392), EC 2.3.1.20, 2.3.1.22, 2.3.1.26
   oleoyl-CoA + diglyceride (1-16:0, 2-16:1) -> CoA + triglyceride (1-16:0, 2-16:1, 3-18:1)  (endoplasmic reticulum membrane)
   Genes: ARE1 or ARE2 or DGA1

101. diacylglycerol acyltransferase (1-16:0, 2-18:1, 3-18:1), ER membrane (r_2393), EC 2.3.1.20, 2.3.1.22, 2.3.1.26
   oleoyl-CoA + diglyceride (1-16:0, 2-18:1) -> CoA + triglyceride (1-16:0, 2-18:1, 3-18:1)  (endoplasmic reticulum membrane)
   Genes: ARE1 or ARE2 or DGA1

102. diacylglycerol acyltransferase (1-16:1, 2-16:1, 3-18:1), ER membrane (r_2394), EC 2.3.1.20, 2.3.1.22, 2.3.1.26
   oleoyl-CoA + diglyceride (1-16:1, 2-16:1) -> CoA + triglyceride (1-16:1, 2-16:1, 3-18:1)  (endoplasmic reticulum membrane)
   Genes: ARE1 or ARE2 or DGA1

103. diacylglycerol acyltransferase (1-16:1, 2-18:1, 3-18:1), ER membrane (r_2395), EC 2.3.1.20, 2.3.1.22, 2.3.1.26
   oleoyl-CoA + diglyceride (1-16:1, 2-18:1) -> CoA + triglyceride (1-16:1, 2-18:1, 3-18:1)  (endoplasmic reticulum membrane)
   Genes: ARE1 or ARE2 or DGA1

104. diacylglycerol acyltransferase (1-18:0, 2-16:1, 3-18:1), ER membrane (r_2396), EC 2.3.1.20, 2.3.1.22, 2.3.1.26
   oleoyl-CoA + diglyceride (1-18:0, 2-16:1) -> CoA + triglyceride (1-18:0, 2-16:1, 3-18:1)  (endoplasmic reticulum membrane)
   Genes: ARE1 or ARE2 or DGA1

105. diacylglycerol acyltransferase (1-18:0, 2-18:1, 3-18:1), ER membrane (r_2397), EC 2.3.1.20, 2.3.1.22, 2.3.1.26
   oleoyl-CoA + diglyceride (1-18:0, 2-18:1) -> CoA + triglyceride (1-18:0, 2-18:1, 3-18:1)  (endoplasmic reticulum membrane)
   Genes: ARE1 or ARE2 or DGA1

106. diacylglycerol acyltransferase (1-18:1, 2-16:1, 3-18:1), ER membrane (r_2398), EC 2.3.1.20, 2.3.1.22, 2.3.1.26
   oleoyl-CoA + diglyceride (1-18:1, 2-16:1) -> CoA + triglyceride (1-18:1, 2-16:1, 3-18:1)  (endoplasmic reticulum membrane)
   Genes: ARE1 or ARE2 or DGA1

107. diacylglycerol acyltransferase (1-18:1, 2-18:1, 3-18:1), ER membrane (r_2399), EC 2.3.1.20, 2.3.1.22, 2.3.1.26
   oleoyl-CoA + diglyceride (1-18:1, 2-18:1) -> CoA + triglyceride (1-18:1, 2-18:1, 3-18:1)  (endoplasmic reticulum membrane)
   Genes: ARE1 or ARE2 or DGA1

108. acyl-CoA:sterol acyltransferase (palmitoleoyl-CoA:zymosterol), ER membrane (r_0135), EC 2.3.1.26
   palmitoleoyl-CoA(4-) + zymosterol -> CoA + zymosteryl palmitoleate  (endoplasmic reticulum membrane)
   Genes: ARE1

109. acyl-CoA:sterol acyltransferase (palmitoleoyl-CoA:zymosterol), ER membrane (reversible) (r_0135_REV), EC 2.3.1.26
   CoA + zymosteryl palmitoleate -> palmitoleoyl-CoA(4-) + zymosterol  (endoplasmic reticulum membrane)
   Genes: ARE1

110. acyl-CoA:sterol acyltransferase (palmitoleoyl-CoA:episterol), ER membrane (r_0131), EC 2.3.1.26
   palmitoleoyl-CoA(4-) + episterol -> CoA + episteryl palmitoleate  (endoplasmic reticulum membrane)
   Genes: ARE1

111. acyl-CoA:sterol acyltransferase (palmitoleoyl-CoA:episterol), ER membrane (reversible) (r_0131_REV), EC 2.3.1.26
   CoA + episteryl palmitoleate -> palmitoleoyl-CoA(4-) + episterol  (endoplasmic reticulum membrane)
   Genes: ARE1

112. acyl-CoA:sterol acyltransferase (palmitoleoyl-CoA:ergosterol), ER membrane (r_0132), EC 2.3.1.26
   palmitoleoyl-CoA(4-) + ergosterol -> CoA + ergosteryl palmitoleate  (endoplasmic reticulum membrane)
   Genes: ARE1 or ARE2

113. acyl-CoA:sterol acyltransferase (palmitoleoyl-CoA:ergosterol), ER membrane (reversible) (r_0132_REV), EC 2.3.1.26
   CoA + ergosteryl palmitoleate -> palmitoleoyl-CoA(4-) + ergosterol  (endoplasmic reticulum membrane)
   Genes: ARE1 or ARE2

114. acyl-CoA:sterol acyltransferase (palmitoleoyl-CoA:fecosterol), ER membrane (r_0133), EC 2.3.1.26
   palmitoleoyl-CoA(4-) + fecosterol -> CoA + fecosteryl palmitoleate  (endoplasmic reticulum membrane)
   Genes: ARE1

115. acyl-CoA:sterol acyltransferase (palmitoleoyl-CoA:fecosterol), ER membrane (reversible) (r_0133_REV), EC 2.3.1.26
   CoA + fecosteryl palmitoleate -> palmitoleoyl-CoA(4-) + fecosterol  (endoplasmic reticulum membrane)
   Genes: ARE1

116. acyl-CoA:sterol acyltransferase (palmitoleoyl-CoA:lanosterol), ER membrane (r_0134), EC 2.3.1.26
   palmitoleoyl-CoA(4-) + lanosterol -> CoA + lanosteryl palmitoleate  (endoplasmic reticulum membrane)
   Genes: ARE1

117. acyl-CoA:sterol acyltransferase (palmitoleoyl-CoA:lanosterol), ER membrane (reversible) (r_0134_REV), EC 2.3.1.26
   CoA + lanosteryl palmitoleate -> palmitoleoyl-CoA(4-) + lanosterol  (endoplasmic reticulum membrane)
   Genes: ARE1

118. diacylglycerol acyltransferase (1-16:0, 2-16:1, 3-16:1), ER membrane (r_2376), EC 2.3.1.20, 2.3.1.22, 2.3.1.26
   palmitoleoyl-CoA(4-) + diglyceride (1-16:0, 2-16:1) -> CoA + triglyceride (1-16:0, 2-16:1, 3-16:1)  (endoplasmic reticulum membrane)
   Genes: ARE1 or ARE2 or DGA1

119. diacylglycerol acyltransferase (1-16:0, 2-18:1, 3-16:1), ER membrane (r_2377), EC 2.3.1.20, 2.3.1.22, 2.3.1.26
   palmitoleoyl-CoA(4-) + diglyceride (1-16:0, 2-18:1) -> CoA + triglyceride (1-16:0, 2-18:1, 3-16:1)  (endoplasmic reticulum membrane)
   Genes: ARE1 or ARE2 or DGA1

120. diacylglycerol acyltransferase (1-16:1, 2-16:1, 3-16:1), ER membrane (r_2378), EC 2.3.1.20, 2.3.1.22, 2.3.1.26
   palmitoleoyl-CoA(4-) + diglyceride (1-16:1, 2-16:1) -> CoA + triglyceride (1-16:1, 2-16:1, 3-16:1)  (endoplasmic reticulum membrane)
   Genes: ARE1 or ARE2 or DGA1

121. diacylglycerol acyltransferase (1-16:1, 2-18:1, 3-16:1), ER membrane (r_2379), EC 2.3.1.20, 2.3.1.22, 2.3.1.26
   palmitoleoyl-CoA(4-) + diglyceride (1-16:1, 2-18:1) -> CoA + triglyceride (1-16:1, 2-18:1, 3-16:1)  (endoplasmic reticulum membrane)
   Genes: ARE1 or ARE2 or DGA1

122. diacylglycerol acyltransferase (1-18:0, 2-16:1, 3-16:1), ER membrane (r_2380), EC 2.3.1.20, 2.3.1.22, 2.3.1.26
   palmitoleoyl-CoA(4-) + diglyceride (1-18:0, 2-16:1) -> CoA + triglyceride (1-18:0, 2-16:1, 3-16:1)  (endoplasmic reticulum membrane)
   Genes: ARE1 or ARE2 or DGA1

123. diacylglycerol acyltransferase (1-18:0, 2-18:1, 3-16:1), ER membrane (r_2381), EC 2.3.1.20, 2.3.1.22, 2.3.1.26
   palmitoleoyl-CoA(4-) + diglyceride (1-18:0, 2-18:1) -> CoA + triglyceride (1-18:0, 2-18:1, 3-16:1)  (endoplasmic reticulum membrane)
   Genes: ARE1 or ARE2 or DGA1

124. diacylglycerol acyltransferase (1-18:1, 2-16:1, 3-16:1), ER membrane (r_2382), EC 2.3.1.20, 2.3.1.22, 2.3.1.26
   palmitoleoyl-CoA(4-) + diglyceride (1-18:1, 2-16:1) -> CoA + triglyceride (1-18:1, 2-16:1, 3-16:1)  (endoplasmic reticulum membrane)
   Genes: ARE1 or ARE2 or DGA1

125. diacylglycerol acyltransferase (1-18:1, 2-18:1, 3-16:1), ER membrane (r_2383), EC 2.3.1.20, 2.3.1.22, 2.3.1.26
   palmitoleoyl-CoA(4-) + diglyceride (1-18:1, 2-18:1) -> CoA + triglyceride (1-18:1, 2-18:1, 3-16:1)  (endoplasmic reticulum membrane)
   Genes: ARE1 or ARE2 or DGA1